# Fructose and mannose metabolism - Acidovorax carolinensis NA2
KEGG pathway acid00051
Organism: Acidovorax carolinensis NA2 (Prokaryotes > Bacteria > Betaproteobacteria > Acidovorax)
Projected from a reference pathway through KEGG orthologs, so not all of it need apply to this organism.
Class: Metabolism > Carbohydrate metabolism

GDP-Man biosynthesis, Fru-6P => GDP-Man (module M01000, complete in this genome):
(1) D-Fructose 6-phosphate <=> D-Mannose 6-phosphate. D-Mannose 6-phosphate <=> D-Fructose 6-phosphate (R00772, EC 5.3.1.8). Catalysed by mannose-1-phosphate guanylyltransferase / mannose-6-phosphate isomerase: CBP33_02665, CBP33_17315.
(2) D-Mannose 6-phosphate <=> D-Mannose 1-phosphate (R01818, EC 5.4.2.8). Catalysed by phosphomannomutase: CBP33_09985.
(3) D-Mannose 1-phosphate => GDP-mannose. GTP + D-Mannose 1-phosphate <=> Diphosphate + GDP-mannose (R00885, EC 2.7.7.13). Catalysed by mannose-1-phosphate guanylyltransferase / mannose-6-phosphate isomerase: CBP33_02665, CBP33_17315.

GDP-6-deoxy-Tal biosynthesis, GDP-Man => GDP-6-deoxy-Tal (module M01019, complete in this genome):
(1) GDP-mannose => GDP-4-dehydro-6-deoxy-D-mannose. GDP-mannose <=> GDP-4-dehydro-6-deoxy-D-mannose + H2O (R00888, EC 4.2.1.47). Catalysed by GDPmannose 4,6-dehydratase: CBP33_02620.
(2) GDP-4-dehydro-6-deoxy-D-mannose => GDP-6-deoxy-D-talose. GDP-6-deoxy-D-talose + NAD+ <=> GDP-4-dehydro-6-deoxy-D-mannose + NADH + H+ (R03396, EC 1.1.1.135). Catalysed by GDP-6-deoxy-D-talose 4-dehydrogenase: CBP33_02615. Alternatively: GDP-6-deoxy-D-talose + NADP+ <=> GDP-4-dehydro-6-deoxy-D-mannose + NADPH + H+ (R03398, EC 1.1.1.135). Catalysed by GDP-6-deoxy-D-talose 4-dehydrogenase: CBP33_02615.

Further reactions:
- D-Fructose 6-phosphate => D-Fructose 1,6-bisphosphate. ATP + D-Fructose 6-phosphate <=> ADP + D-Fructose 1,6-bisphosphate (R00756, EC 2.7.1.11). Catalysed by 6-phosphofructokinase 2: CBP33_17020.
- D-Fructose 1,6-bisphosphate => D-Fructose 6-phosphate. D-Fructose 1,6-bisphosphate + H2O <=> D-Fructose 6-phosphate + Orthophosphate (R00762, EC 3.1.3.11). Catalysed by fructose-1,6-bisphosphatase I: CBP33_11905.
- D-Fructose 1,6-bisphosphate <=> D-Glyceraldehyde 3-phosphate. D-Fructose 1,6-bisphosphate <=> Glycerone phosphate + D-Glyceraldehyde 3-phosphate (R01068, EC 4.1.2.13). Catalysed by fructose-bisphosphate aldolase, class II: CBP33_17745.
- D-Glyceraldehyde 3-phosphate <=> Glycerone phosphate (R01015, EC 5.3.1.1). Catalysed by triosephosphate isomerase (TIM): CBP33_13405.
- D-Fructose 1-phosphate <=> Glycerone phosphate + D-Glyceraldehyde (R02568, EC 4.1.2.13). Catalysed by fructose-bisphosphate aldolase, class II: CBP33_17745.
- D-Mannose => D-Mannose 6-phosphate. Protein N(pi)-phospho-L-histidine + D-Mannose <=> Protein histidine + D-Mannose 6-phosphate (R02630, EC 2.7.1.191). Catalysed by mannose PTS system EIIA component: CBP33_01430.
- 2,4-Diketo-3-deoxy-L-fuconate => (S)-Lactate. 2,4-Diketo-3-deoxy-L-fuconate + H2O <=> (S)-Lactate + Pyruvate (R10691, EC 3.7.1.26). Catalysed by 2,4-didehydro-3-deoxy-L-rhamnonate hydrolase: CBP33_10340.

Modules complete in this genome:
- GDP-Man biosynthesis, Fru-6P => GDP-Man (M01000)
- GDP-6-deoxy-Tal biosynthesis, GDP-Man => GDP-6-deoxy-Tal (M01019)
